Organism: Phoenicibacter congonensis Marseille-P3241, genome GCF_900169485.1 (Actinomycetota); 9 of 16 orthologous groups of one pathway present.

- RsmA, 16S rRNA A1518 and A1519 N6-dimethyltransferase RsmA/KsgA/DIM1 (COG0030; EC 2.1.1.182): B5449_RS01595 (WP_157887271.1, 317 aa)
- RsmB, 16S rRNA C967 or C1407 C5-methylase, RsmB/RsmF family (COG0144; EC 2.1.1.176): B5449_RS02500 (WP_079535607.1, 402 aa)
- RsmD, 16S rRNA G966 N2-methylase RsmD (COG0742; EC 2.1.1.171): B5449_RS05380 (WP_157887301.1, 203 aa)
- RsmE, 16S rRNA U1498 N3-methylase RsmE (COG1385; EC 2.1.1.193): B5449_RS04855 (WP_079536152.1, 256 aa)
- RsmG, 16S rRNA G527 N7-methylase RsmG (COG0357; EC 2.1.1.170): B5449_RS00555 (WP_079535199.1, 239 aa)
- RmsH, 16S rRNA C1402 N4-methylase RsmH (COG0275; EC 2.1.1.199): B5449_RS02310 (WP_079535535.1, 320 aa)
- RsmI, 16S rRNA C1402 (ribose-2'-O) methylase RsmI (COG0313; EC 2.1.1.198): B5449_RS03725 (WP_079535824.1, 282 aa)
- RsuA, 16S rRNA U516 or 23S rRNA U2605 pseudouridylate synthase RsuA (COG1187; EC 5.4.99.19): B5449_RS00055 (WP_079535111.1, 238 aa)
- YbeY, 16S rRNA maturation RNase YbeY (COG0319): B5449_RS06480 (WP_197682108.1, 296 aa)
Not found in this genome: RsmC (COG2813), RimM (COG0806), IMP4 (COG2136), Nop10 (COG2260), Tsr3 (COG2042), GAR1 (COG3277), RlmE (COG0293)

Pathway or system: 16S rRNA modification.
